Glycolysis / Gluconeogenesis - Nocardia arthritidis
KEGG pathway nah00010
Organism: Nocardia arthritidis (Prokaryotes > Bacteria > Actinomycetota > Nocardia)
Projected from a reference pathway through KEGG orthologs, so not all of it need apply to this organism.
Only part of this genome's gene assignments is listed here.
Class: Metabolism > Carbohydrate metabolism

Glycolysis is the process of converting glucose into pyruvate and generating small amounts of ATP (energy) and NADH (reducing power). It is a central pathway that produces important precursor metabolites: six-carbon compounds of glucose-6P and fructose-6P and three-carbon compounds of glycerone-P, glyceraldehyde-3P, glycerate-3P, phosphoenolpyruvate, and pyruvate. Acetyl-CoA, another important precursor metabolite, is produced by oxidative decarboxylation of pyruvate. When the enzyme genes of this pathway are examined in completely sequenced genomes, the reaction steps of three-carbon compounds from glycerone-P to pyruvate form a conserved core module, which is found in almost all organisms and which sometimes contains operon structures in bacterial genomes. Gluconeogenesis is a synthesis pathway of glucose from noncarbohydrate precursors. It is essentially a reversal of glycolysis with minor variations of alternative paths.

Glycolysis (Embden-Meyerhof pathway), glucose => pyruvate (module M00001, complete in this genome):
1. alpha-D-Glucose => alpha-D-Glucose 6-phosphate. ATP + alpha-D-Glucose <=> ADP + alpha-D-Glucose 6-phosphate (R01786, EC 2.7.1.2). Catalysed by glucokinase: F5544_14995, F5544_41455, F5544_41800. Alternatively: Polyphosphate + alpha-D-Glucose <=> Polyphosphate + alpha-D-Glucose 6-phosphate (R02189, EC 2.7.1.63). Catalysed by polyphosphate glucokinase: F5544_29445.
2. alpha-D-Glucose 6-phosphate <=> D-Fructose 6-phosphate (R13199, EC 5.3.1.9). Catalysed by glucose-6-phosphate isomerase: F5544_40240.
3. D-Fructose 6-phosphate => D-Fructose 1,6-bisphosphate. ATP + D-Fructose 6-phosphate <=> ADP + D-Fructose 1,6-bisphosphate (R00756, EC 2.7.1.11). Catalysed by 6-phosphofructokinase 2: F5544_23340; ATP-dependent phosphofructokinase / diphosphate-dependent phosphofructokinase: F5544_34575.
4. D-Fructose 1,6-bisphosphate <=> Glycerone phosphate + D-Glyceraldehyde 3-phosphate (R01068, EC 4.1.2.13). Catalysed by fructose-bisphosphate aldolase, class II: F5544_41815, fbaA (F5544_42730).
5. Glycerone phosphate <=> D-Glyceraldehyde 3-phosphate. D-Glyceraldehyde 3-phosphate <=> Glycerone phosphate (R01015, EC 5.3.1.1). Catalysed by triosephosphate isomerase (TIM): F5544_27700.
6. D-Glyceraldehyde 3-phosphate <=> 3-Phospho-D-glyceroyl phosphate. D-Glyceraldehyde 3-phosphate + Orthophosphate + NAD+ <=> 3-Phospho-D-glyceroyl phosphate + NADH + H+ (R01061, EC 1.2.1.12). Catalysed by glyceraldehyde 3-phosphate dehydrogenase (phosphorylating): gap (F5544_19085), gap (F5544_27710).
7. 3-Phospho-D-glyceroyl phosphate <=> 3-Phospho-D-glycerate. ATP + 3-Phospho-D-glycerate <=> ADP + 3-Phospho-D-glyceroyl phosphate (R01512, EC 2.7.2.3). Catalysed by phosphoglycerate kinase: pgk (F5544_27705).
8. 3-Phospho-D-glycerate <=> 2-Phospho-D-glycerate. 2-Phospho-D-glycerate <=> 3-Phospho-D-glycerate (R01518, EC 5.4.2.11). Catalysed by 2,3-bisphosphoglycerate-dependent phosphoglycerate mutase: F5544_41450.
9. 2-Phospho-D-glycerate <=> Phosphoenolpyruvate. 2-Phospho-D-glycerate <=> Phosphoenolpyruvate + H2O (R00658, EC 4.2.1.11). Catalysed by enolase 1/2/3: F5544_39320.
10. Phosphoenolpyruvate => Pyruvate. ATP + Pyruvate <=> ADP + Phosphoenolpyruvate (R00200, EC 2.7.1.40). Catalysed by pyruvate kinase: pyk (F5544_15970).

Gluconeogenesis, oxaloacetate => fructose-6P (module M00003, complete in this genome):
1. Oxaloacetate => Phosphoenolpyruvate. GTP + Oxaloacetate <=> GDP + Phosphoenolpyruvate + CO2 (R00431, EC 4.1.1.32). Catalysed by phosphoenolpyruvate carboxykinase (GTP): F5544_33540, F5544_44170. Alternatively: ITP + Oxaloacetate <=> IDP + Phosphoenolpyruvate + CO2 (R00726, EC 4.1.1.32). Catalysed by phosphoenolpyruvate carboxykinase (GTP): F5544_33540, F5544_44170.
2. Phosphoenolpyruvate <=> 2-Phospho-D-glycerate. Reaction R00658 (F5544_39320), as in step 9 of module M00001.
3. 2-Phospho-D-glycerate <=> 3-Phospho-D-glycerate. Reaction R01518 (F5544_41450), as in step 8 of module M00001.
4. 3-Phospho-D-glycerate <=> 3-Phospho-D-glyceroyl phosphate. Reaction R01512 (pgk), as in step 7 of module M00001.
5. 3-Phospho-D-glyceroyl phosphate <=> D-Glyceraldehyde 3-phosphate. Reaction R01061 (gap), as in step 6 of module M00001.
6. D-Glyceraldehyde 3-phosphate <=> Glycerone phosphate. Reaction R01015 (F5544_27700), as in step 5 of module M00001.
7. Glycerone phosphate + D-Glyceraldehyde 3-phosphate <=> D-Fructose 1,6-bisphosphate. Reaction R01068 (F5544_41815, fbaA), as in step 4 of module M00001.
8. D-Fructose 1,6-bisphosphate => D-Fructose 6-phosphate. D-Fructose 1,6-bisphosphate + H2O <=> D-Fructose 6-phosphate + Orthophosphate (R00762, EC 3.1.3.11). Catalysed by fructose-1,6-bisphosphatase II: glpX (F5544_38330).

Pyruvate oxidation, pyruvate => acetyl-CoA (module M00307, complete in this genome):
1. Pyruvate + Thiamin diphosphate => 2-(alpha-Hydroxyethyl)thiamine diphosphate. Pyruvate + Thiamin diphosphate <=> 2-(alpha-Hydroxyethyl)thiamine diphosphate + CO2 (R00014, EC 1.2.4.1). Catalysed by pyruvate dehydrogenase E1 component subunit alpha: pdhA (F5544_18905); pyruvate dehydrogenase E1 component subunit beta: F5544_18900; pyruvate dehydrogenase E1 component: aceE (F5544_14400), F5544_18325.
2. 2-(alpha-Hydroxyethyl)thiamine diphosphate + Enzyme N6-(lipoyl)lysine <=> [Dihydrolipoyllysine-residue acetyltransferase] S-acetyldihydrolipoyllysine + Thiamin diphosphate (R03270, EC 1.2.4.1). Catalysed by pyruvate dehydrogenase E1 component subunit alpha: pdhA; pyruvate dehydrogenase E1 component subunit beta: F5544_18900; pyruvate dehydrogenase E1 component: aceE, F5544_18325.
3. [Dihydrolipoyllysine-residue acetyltransferase] S-acetyldihydrolipoyllysine <=> Acetyl-CoA + Enzyme N6-(dihydrolipoyl)lysine. Acetyl-CoA + Enzyme N6-(dihydrolipoyl)lysine <=> CoA + [Dihydrolipoyllysine-residue acetyltransferase] S-acetyldihydrolipoyllysine (R02569, EC 2.3.1.12). Catalysed by pyruvate dehydrogenase E2 component (dihydrolipoyllysine-residue acetyltransferase): sucB (F5544_14860), F5544_18895.
* Alternative to steps 1-3: Pyruvate => Acetyl-CoA. Pyruvate + CoA + NAD+ <=> Acetyl-CoA + CO2 + NADH + H+ (R00209, EC 1.2.1.104). Catalysed by pyruvate dehydrogenase E1 component subunit alpha: pdhA; pyruvate dehydrogenase E1 component subunit beta: F5544_18900; pyruvate dehydrogenase E1 component: aceE, F5544_18325; dihydrolipoyl dehydrogenase: lpdA (F5544_18910), lpdA (F5544_41940); pyruvate dehydrogenase E2 component (dihydrolipoyllysine-residue acetyltransferase): sucB, F5544_18895. Alternatively: 2 Reduced ferredoxin + Acetyl-CoA + CO2 + 2 H+ <=> 2 Oxidized ferredoxin + Pyruvate + CoA (R01196, EC 1.2.7.11). Catalysed by 2-oxoglutarate/2-oxoacid ferredoxin oxidoreductase subunit alpha: F5544_28135; 2-oxoglutarate/2-oxoacid ferredoxin oxidoreductase subunit beta: F5544_28140.
4. Enzyme N6-(dihydrolipoyl)lysine <=> Enzyme N6-(lipoyl)lysine. Enzyme N6-(dihydrolipoyl)lysine + NAD+ <=> Enzyme N6-(lipoyl)lysine + NADH + H+ (R07618, EC 1.8.1.4). Catalysed by dihydrolipoyl dehydrogenase: lpdA.

Further reactions:
* alpha-D-Glucose <=> beta-D-Glucose (R01602, EC 5.1.3.3). Catalysed by aldose 1-epimerase: F5544_21855, F5544_23645.
* beta-D-Glucose => beta-D-Glucose 6-phosphate. ATP + beta-D-Glucose <=> ADP + beta-D-Glucose 6-phosphate (R01600, EC 2.7.1.2). Catalysed by glucokinase: F5544_14995, F5544_41455, F5544_41800.
* beta-D-Glucose => beta-D-Glucose 6-phosphate. Polyphosphate + beta-D-Glucose <=> Polyphosphate + beta-D-Glucose 6-phosphate (R02187, EC 2.7.1.63). Catalysed by polyphosphate glucokinase: F5544_29445.
* alpha-D-Glucose 6-phosphate <=> beta-D-Glucose 6-phosphate (R02739, EC 5.3.1.9). Catalysed by glucose-6-phosphate isomerase: F5544_40240.
* alpha-D-Glucose 6-phosphate <=> beta-D-Fructose 6-phosphate (R02740, EC 5.3.1.9). Catalysed by glucose-6-phosphate isomerase: F5544_40240.
* D-Fructose 6-phosphate <=> D-Fructose 1,6-bisphosphate. Diphosphate + D-Fructose 6-phosphate <=> Orthophosphate + D-Fructose 1,6-bisphosphate (R00764, EC 2.7.1.90). Catalysed by ATP-dependent phosphofructokinase / diphosphate-dependent phosphofructokinase: F5544_34575.
* Pyruvate <=> Phosphoenolpyruvate. ATP + Pyruvate + H2O <=> AMP + Phosphoenolpyruvate + Orthophosphate (R00199, EC 2.7.9.2). Catalysed by pyruvate, water dikinase: F5544_23250, ppsA (F5544_23255), F5544_30085.
* Acetate => Acetyl-CoA. ATP + Acetate + CoA <=> AMP + Diphosphate + Acetyl-CoA (R00235, EC 6.2.1.1). Catalysed by acetyl-CoA synthetase: acs (F5544_01955), acs (F5544_15515), F5544_33820.
* Acetaldehyde <=> Acetate. Acetaldehyde + NAD+ + H2O <=> Acetate + NADH + H+ (R00710, EC 1.2.1.3). Catalysed by aldehyde dehydrogenase (NAD+): F5544_44145.
* Ethanol <=> Acetaldehyde. Ethanol + NADP+ <=> Acetaldehyde + NADPH + H+ (R00746, EC 1.1.1.2). Catalysed by alcohol dehydrogenase (NADP+): F5544_41635.
* Ethanol <=> Acetaldehyde. Ethanol + NAD+ <=> Acetaldehyde + NADH + H+ (R00754, EC 1.1.1.1). Catalysed by alcohol dehydrogenase: F5544_23755; S-(hydroxymethyl)glutathione dehydrogenase / alcohol dehydrogenase: F5544_13920; alcohol dehydrogenase, propanol-preferring: F5544_20310, F5544_36310.
* D-Glucose 1-phosphate <=> alpha-D-Glucose 6-phosphate (R00959, EC 5.4.2.2). Catalysed by phosphoglucomutase: F5544_35785.
* Salicin 6-phosphate => beta-D-Glucose 6-phosphate. Salicin 6-phosphate + H2O <=> Salicyl alcohol + beta-D-Glucose 6-phosphate (R05134, EC 3.2.1.86). Catalysed by 6-phospho-beta-glucosidase: F5544_24035.
* Arbutin 6-phosphate => beta-D-Glucose 6-phosphate. Arbutin 6-phosphate + H2O <=> Hydroquinone + beta-D-Glucose 6-phosphate (R05133, EC 3.2.1.86). Catalysed by 6-phospho-beta-glucosidase: F5544_24035.

Modules complete in this genome:
* Glycolysis, core module involving three-carbon compounds (M00002)
* Gluconeogenesis, oxaloacetate => fructose-6P (M00003)
* Glycolysis (Embden-Meyerhof pathway), glucose => pyruvate (M00001)
* Pyruvate oxidation, pyruvate => acetyl-CoA (M00307)
